One subsystem of Gut microbiome atlas model msp_1124, a genome-scale metabolic model of unclassified Lachnospiraceae (metagenomic species pangenome msp_1124): 3 reactions.
The model file names no subsystems; reactions are grouped by the subsystem or pathway that their identifiers have in BiGG, VMH, KEGG or MetaCyc, so a group may be only a fragment of its pathway.

- L-Glutamate <=> D-Glutamate in the cytosol. L-Glutamate racemase (EC 5.1.1.3), no gene assigned.
- ATP + D-Glutamate + UDP-N-acetylmuramoyl-L-alanine => ADP + Phosphate + H+ + UDP-N-acetylmuramoyl-L-alanyl-D-glutamate in the cytosol. UDP-N-acetylmuramoyl-L-alanine:D-glutamate ligase(ADP-forming) (EC 6.3.2.9), no gene assigned.
- ATP + L-Alanine + UDP-MurNAc => ADP + Phosphate + H+ + UDP-N-acetylmuramoyl-L-alanine in the cytosol. UDP-N-acetylmuramate:L-alanine ligase (ADP-forming) (EC 6.3.2.8), no gene assigned.

Subsystem: D-Glutamine and D-glutamate metabolism